Citrate cycle (TCA cycle) - Flavobacterium sediminis
KEGG pathway fse00020
Organism: Flavobacterium sediminis (Prokaryotes > Bacteria > Bacteroidota > Flavobacterium)
The steps and any description are KEGG's general ones. This genome's genes are matched to them by orthology.
Only part of this genome's gene assignments is listed here.
Class: Metabolism > Carbohydrate metabolism

The citrate cycle (TCA cycle, Krebs cycle) is an important aerobic pathway for the final steps of the oxidation of carbohydrates and fatty acids. The cycle starts with acetyl-CoA, the activated form of acetate, derived from glycolysis and pyruvate oxidation for carbohydrates and from beta oxidation of fatty acids. The two-carbon acetyl group in acetyl-CoA is transferred to the four-carbon compound of oxaloacetate to form the six-carbon compound of citrate. In a series of reactions two carbons in citrate are oxidized to CO2 and the reaction pathway supplies NADH for use in the oxidative phosphorylation and other metabolic processes. The pathway also supplies important precursor metabolites including 2-oxoglutarate. At the end of the cycle the remaining four-carbon part is transformed back to oxaloacetate. According to the genome sequence data, many organisms seem to lack genes for the full cycle, but contain genes for specific segments.

Citrate cycle, second carbon oxidation, 2-oxoglutarate => oxaloacetate (module M00011, complete in this genome)
(1) 2-Oxoglutarate + Enzyme N6-(lipoyl)lysine => [Dihydrolipoyllysine-residue succinyltransferase] S-succinyldihydrolipoyllysine. 2-Oxoglutarate + Thiamin diphosphate <=> 3-Carboxy-1-hydroxypropyl-ThPP + CO2 (R00621, EC 1.2.4.2). Catalysed by 2-oxoglutarate dehydrogenase E1 component: DI487_07740. Then: 3-Carboxy-1-hydroxypropyl-ThPP + Enzyme N6-(lipoyl)lysine <=> [Dihydrolipoyllysine-residue succinyltransferase] S-succinyldihydrolipoyllysine + Thiamin diphosphate (R03316, EC 1.2.4.2). Catalysed by 2-oxoglutarate dehydrogenase E1 component: DI487_07740. Alternatively: 2-Oxoglutarate + Enzyme N6-(lipoyl)lysine <=> [Dihydrolipoyllysine-residue succinyltransferase] S-succinyldihydrolipoyllysine + CO2 (R01700, EC 1.2.4.2). Catalysed by 2-oxoglutarate dehydrogenase E1 component: DI487_07740.
(2) [Dihydrolipoyllysine-residue succinyltransferase] S-succinyldihydrolipoyllysine <=> Succinyl-CoA + Enzyme N6-(dihydrolipoyl)lysine. Succinyl-CoA + Enzyme N6-(dihydrolipoyl)lysine <=> CoA + [Dihydrolipoyllysine-residue succinyltransferase] S-succinyldihydrolipoyllysine (R02570, EC 2.3.1.61). Catalysed by 2-oxoglutarate dehydrogenase E2 component (dihydrolipoamide succinyltransferase): DI487_07745, DI487_11520.
(3) Enzyme N6-(dihydrolipoyl)lysine <=> Enzyme N6-(lipoyl)lysine. Enzyme N6-(dihydrolipoyl)lysine + NAD+ <=> Enzyme N6-(lipoyl)lysine + NADH + H+ (R07618, EC 1.8.1.4). Catalysed by dihydrolipoyl dehydrogenase: lpdA (DI487_15385).
(4) Succinyl-CoA <=> Succinate. ATP + Succinate + CoA <=> ADP + Orthophosphate + Succinyl-CoA (R00405, EC 6.2.1.5). Catalysed by succinyl-CoA synthetase alpha subunit: DI487_15080; succinyl-CoA synthetase beta subunit: DI487_01705. Alternatively: Succinyl-CoA + Acetate <=> Acetyl-CoA + Succinate (R10343, EC 2.8.3.18). Catalysed by succinyl-CoA:acetate CoA-transferase: DI487_14635.
(5) Succinate <=> Fumarate. Quinone + Succinate <=> Hydroquinone + Fumarate (R02164, EC 1.3.5.1). Catalysed by succinate dehydrogenase flavoprotein subunit: DI487_06040; succinate dehydrogenase iron-sulfur subunit: DI487_06035.
(6) Fumarate <=> (S)-Malate. (S)-Malate <=> Fumarate + H2O (R01082, EC 4.2.1.2). Catalysed by fumarate hydratase, class I: DI487_07350.
(7) (S)-Malate <=> Oxaloacetate. (S)-Malate + NAD+ <=> Oxaloacetate + NADH + H+ (R00342, EC 1.1.1.37). Catalysed by malate dehydrogenase: mdh (DI487_01195).

Citrate cycle, first carbon oxidation, oxaloacetate => 2-oxoglutarate (module M00010, complete in this genome)
(1) Oxaloacetate + Acetyl-CoA <=> Citrate. Citrate + CoA <=> Acetyl-CoA + H2O + Oxaloacetate (R00351, EC 2.3.3.1). Catalysed by citrate synthase: gltA (DI487_03815).
(2) Citrate <=> Isocitrate. Citrate <=> cis-Aconitate + H2O (R01325, EC 4.2.1.3). Catalysed by aconitate hydratase 2 / 2-methylisocitrate dehydratase: DI487_02880; aconitate hydratase A / 2-methylisocitrate dehydratase: DI487_02875. Then: Isocitrate <=> cis-Aconitate + H2O (R01900, EC 4.2.1.3). Catalysed by aconitate hydratase 2 / 2-methylisocitrate dehydratase: DI487_02880; aconitate hydratase A / 2-methylisocitrate dehydratase: DI487_02875. Alternatively: Citrate <=> Isocitrate (R01324, EC 4.2.1.3). Catalysed by aconitate hydratase 2 / 2-methylisocitrate dehydratase: DI487_02880; aconitate hydratase A / 2-methylisocitrate dehydratase: DI487_02875.
(3) Isocitrate => 2-Oxoglutarate. Isocitrate + NADP+ <=> Oxalosuccinate + NADPH + H+ (R01899, EC 1.1.1.42). Catalysed by isocitrate dehydrogenase: DI487_13135. Then: Oxalosuccinate <=> 2-Oxoglutarate + CO2 (R00268, EC 1.1.1.42). Catalysed by isocitrate dehydrogenase: DI487_13135. Alternatively: Isocitrate + NADP+ <=> 2-Oxoglutarate + CO2 + NADPH + H+ (R00267, EC 1.1.1.42). Catalysed by isocitrate dehydrogenase: DI487_13135.

Further reactions
Pyruvate + Thiamin diphosphate => 2-(alpha-Hydroxyethyl)thiamine diphosphate. Pyruvate + Thiamin diphosphate <=> 2-(alpha-Hydroxyethyl)thiamine diphosphate + CO2 (R00014, EC 1.2.4.1). Catalysed by pyruvate dehydrogenase E1 component subunit alpha: pdhA (DI487_04315); pyruvate dehydrogenase E1 component subunit beta: DI487_04660.
2-(alpha-Hydroxyethyl)thiamine diphosphate + Enzyme N6-(lipoyl)lysine <=> [Dihydrolipoyllysine-residue acetyltransferase] S-acetyldihydrolipoyllysine + Thiamin diphosphate (R03270, EC 1.2.4.1). Catalysed by pyruvate dehydrogenase E1 component subunit alpha: pdhA; pyruvate dehydrogenase E1 component subunit beta: DI487_04660.
Oxaloacetate => Phosphoenolpyruvate. ATP + Oxaloacetate <=> ADP + Phosphoenolpyruvate + CO2 (R00341, EC 4.1.1.49). Catalysed by phosphoenolpyruvate carboxykinase (ATP): pckA (DI487_08140).

Modules complete in this genome
Citrate cycle, first carbon oxidation, oxaloacetate => 2-oxoglutarate (M00010)
Citrate cycle, second carbon oxidation, 2-oxoglutarate => oxaloacetate (M00011)
Gluconeogenesis, oxaloacetate => fructose-6P (M00003)
